Glycosylphosphatidylinositol-anchor biosynthesis in Daphnia magna

Class: Glycolipid biosynthesis. Proteins placed by automatic annotation (unreviewed entries).

Other members. Genes: APZ42_011815 (A0A0N8AHT0), APZ42_012883 (A0A0N8EED7), EOG090X07K0 (A0A0P4XF63), APZ42_017206 (A0A0P5UC41), APZ42_011921 (A0A0P5ZF91), APZ42_014835 (A0A0P5ZSR8), APZ42_011806 (A0A162T0H3), APZ42_034142 (A0A164KH98), APZ42_033662 (A0A164KRA4), APZ42_033704 (A0A164KTA9), APZ42_031651 (A0A164MNY2), APZ42_022585 (A0A164VMP7), EOG090X0515 (A0A4Y7MCL2)
